L-arginine biosynthesis in Nocardia terrae

Class: Amino-acid biosynthesis. Proteins placed by automatic annotation (unreviewed entries).

Sub-pathway: N(2)-acetyl-L-ornithine from L-glutamate
Step 1 of 4: amino-acid N-acetyltransferase (EC 2.3.1.1); glutamate N-acetyltransferase (EC 2.3.1.35). Genes: argJ (GPX89_38640, A0A7K1V922)
  L-glutamate + acetyl-CoA = N-acetyl-L-glutamate + CoA + H(+) [RHEA:24292]
  N(2)-acetyl-L-ornithine + L-glutamate = N-acetyl-L-glutamate + L-ornithine [RHEA:15349]
Step 2 of 4: acetylglutamate kinase (EC 2.7.2.8). Genes: argB (GPX89_38635, A0A7K1V925)
  N-acetyl-L-glutamate + ATP = N-acetyl-L-glutamyl 5-phosphate + ADP [RHEA:14629]
Step 3 of 4: N-acetyl-gamma-glutamyl-phosphate reductase (EC 1.2.1.38). Genes: argC (GPX89_38645, A0A7K1V989)
  N-acetyl-L-glutamate 5-semialdehyde + phosphate + NADP(+) = N-acetyl-L-glutamyl 5-phosphate + NADPH + H(+) [RHEA:21588]
Step 4 of 4: acetylornithine transaminase (EC 2.6.1.11). Genes: argD (GPX89_38630, A0A7K1V913)
  N(2)-acetyl-L-ornithine + 2-oxoglutarate = N-acetyl-L-glutamate 5-semialdehyde + L-glutamate [RHEA:18049]

Sub-pathway: carbamoyl phosphate from bicarbonate
Step 1 of 1: carbamoyl-phosphate synthase (glutamine-hydrolyzing) (EC 6.3.5.5). Genes: carA (GPX89_11615, A0A7K1UUD4)
  hydrogencarbonate + L-glutamine + 2 ATP + H2O = carbamoyl phosphate + L-glutamate + 2 ADP + phosphate + 2 H(+) [RHEA:18633]
  L-glutamine + H2O = L-glutamate + NH4(+) [RHEA:15889]
Step 1 of 1: carbamoyl-phosphate synthase (glutamine-hydrolyzing) (EC 6.3.5.5); carbamoyl-phosphate synthase (ammonia) (EC 6.3.4.16). Genes: carB (GPX89_11620, A0A7K1UU56)
  hydrogencarbonate + L-glutamine + 2 ATP + H2O = carbamoyl phosphate + L-glutamate + 2 ADP + phosphate + 2 H(+) [RHEA:18633]
  hydrogencarbonate + NH4(+) + 2 ATP = carbamoyl phosphate + 2 ADP + phosphate + 2 H(+) [RHEA:18029]

Sub-pathway: L-arginine from L-ornithine and carbamoyl phosphate
Step 2 of 3: argininosuccinate synthase (EC 6.3.4.5). Genes: argG (GPX89_38525, A0A7K1V9G3)
  L-citrulline + L-aspartate + ATP = 2-(N(omega)-L-arginino)succinate + AMP + diphosphate + H(+) [RHEA:10932]
Step 3 of 3: argininosuccinate lyase (EC 4.3.2.1). Genes: argH (GPX89_38515, A0A7K1V908)
  2-(N(omega)-L-arginino)succinate = fumarate + L-arginine [RHEA:24020]

Not placed at a step:
Other members. Genes: argR (GPX89_38620, A0A7K1V9G8)
